Necroptosis - Opisthocomus hoazin (hoatzin)
KEGG pathway oha04217
Organism: Opisthocomus hoazin (hoatzin) (Eukaryotes > Animals > Birds > other Neoaves)
The steps and any description are KEGG's general ones. This genome's genes are matched to them by orthology.
Class: Cellular Processes > Cell growth and death

Necroptosis is a programmed form of necrosis. It can be initiated by different stimuli, such as tumor necrosis factor (TNF), TNF-related apoptosis-inducing ligand (TRAIL), Fas ligand (FasL), interferon (IFN), LPS, viral DNA or RNA, DNA-damage agent and requires the kinase activity of receptor-interacting protein 1 (RIPK1) and RIPK3. Its execution involves ROS generation, calcium overload, the opening of the mitochondrial permeability transition pore, mitochondrial fission, inflammatory response and chromatinolysis. Necroptosis participates in many pathogenesis of diseases, including neurological diseases, retinal disorders, acute kidney injury, inflammatory diseases and microbial infections.

## Interactions and regulation (reference wiring, genes placed by orthology)
* Key: -> activation, -| inhibition, => induced expression, =| repressed expression, --- binding, -+- dissociation, ..> indirect effect, -/- lost interaction, ... state change.
* CYBB -> CAMK2A/CAMK2G/CAMK2D
* CAMK2A/CAMK2G/CAMK2D -> the complex of SLC25A6 group (SLC25A6, SLC25A4, SLC25A5, SLC25A31) + VDAC1/VDAC2/VDAC3 + PPID (indirect effect)
* TNFSF10 -> TNFRSF10B
* TNFRSF10B -> RIPK1
* TNFRSF1A -> TRADD
* TRADD --- TRAF2/TRAF5; RIPK1
* TRAF2/TRAF5 --- BIRC2/XIAP
* BIRC2/XIAP -| RIPK1 (ubiquitination)
* SPATA2 -> CYLD/104335905 [CYLD]
* CYLD/104335905 [CYLD] -> RIPK1
* FADD --- CASP8
* CASP8 -| CYLD/104335905 [CYLD]; RIPK1
* CFLAR -| CASP8
* the complex of VDAC1/VDAC2/VDAC3 + PPID --- SLC25A6 group
* FASLG -> FAS
* IFNG/104326741 [IFNA]/104336587 [IFNA] -> IFNAR1 group (IFNAR1, IFNAR2, IFNGR1, IFNGR2)
* IFNAR1 group -> JAK1/JAK2
* JAK1/JAK2 -> STAT1/STAT3/STAT4
* STAT1/STAT3/STAT4 => EIF2AK2; RIPK1
* RIPK1 -| SLC25A6 group (indirect effect)
* EIF2AK2 -> RIPK1
* TLR4 -> TICAM2
* TICAM2 -> TICAM1
* SQSTM1 -> RIPK1
* HSP90AB1/HSP90AA1 -> RIPK1
* Calcium cation -> PLA2G4A group (PLA2G4A, PLA2G4F, PLA2G4B, 104328115 [PLA2G4], 104328116 [PLA2G4], 104328117 [PLA2G4], 104328178 [PLA2G4], 104328179 [PLA2G4], 104328181 [PLA2G4]); CAPN11/CAPN2
* MAPK9/MAPK10/MAPK8 -| FTH1 (indirect effect)
* PARP1 -> Calcium cation
* CAPN11/CAPN2 -> BID
* TLR3 -> TICAM1
* HSP90AB1/HSP90AA1 -> MLKL
* MLKL -> PGAM5
* PGAM5 -> DNM1L (dephosphorylation)
* MACROH2A1 group (MACROH2A1, MACROH2A2, H2AZ1, 104326359 [H2A], 104326716 [H2A], 104329445 [H2A], 104329903 [H2A], 104334538 [H2A], 104336380 [H2A], 104338487 [H2A], 104338498 [H2A], 104338519 [H2A], 104338541 [H2A]) --- the complex of AIFM1 + PPIA
* CHMP2A group (CHMP2A, CHMP2B, CHMP4B, CHMP4C, CHMP6, VPS4B, CHMP1B, CHMP5, CHMP7, 104329612 [VPS24]) --- MLKL
* MLKL -> TRPM7
* 104334769 [CASP1] -> 104338114 [IL1B]

## Genes
* TNFRSF1A (104335960): tumor necrosis factor receptor superfamily member 1A-like [K03158]
* TRADD (104334768): tumor necrosis factor receptor type 1-associated DEATH domain protein [K03171]
* TRAF2 (104338189): TNF receptor-associated factor 2 [K03173; EC 2.3.2.27]
* TRAF5 (104327883): TNF receptor-associated factor 5 [K09849]
* RIPK1 (104333489): receptor-interacting serine/threonine-protein kinase 1 [K02861; EC 2.7.11.1]
* BIRC2 (104333030): baculoviral IAP repeat-containing protein 2 [K16060]
* XIAP (104339073): E3 ubiquitin-protein ligase XIAP [K04725; EC 2.3.2.27]
* SPATA2 (104328774): spermatogenesis-associated protein 2 [K17595]
* 104335905: LOW QUALITY PROTEIN: ubiquitin carboxyl-terminal hydrolase CYLD-like [K08601; EC 3.4.19.12]
* CYLD (104338979): ubiquitin carboxyl-terminal hydrolase CYLD [K08601; EC 3.4.19.12]
* FADD (104330757): FAS-associated death domain protein [K02373]
* CASP8 (104334215): caspase-8 [K04398; EC 3.4.22.61]
* CFLAR (104334212): CASP8 and FADD-like apoptosis regulator [K04724]
* CYBB (104338645): cytochrome b-245 heavy chain [K21421; EC 1.-.-.-]
* CAMK2A (104326897): calcium/calmodulin-dependent protein kinase type II subunit alpha [K04515; EC 2.7.11.17]
* CAMK2G (104335803): calcium/calmodulin-dependent protein kinase type II subunit gamma [K04515; EC 2.7.11.17]
* CAMK2D (104336719): calcium/calmodulin-dependent protein kinase type II subunit delta [K04515; EC 2.7.11.17]
* SLC25A6 (104326402): ADP/ATP translocase 3 [K05863]
* SLC25A4 (104328907): ADP/ATP translocase 1 [K05863]
* SLC25A5 (104329587): ADP/ATP translocase 2 [K05863]
* SLC25A31 (104339589): LOW QUALITY PROTEIN: ADP/ATP translocase 4 [K05863]
* PPID (104331664): peptidyl-prolyl cis-trans isomerase [K05864; EC 5.2.1.8]
* [EC:5.2.1.8]
* VDAC1 (104327482): voltage-dependent anion-selective channel protein 1 [K05862]
* VDAC2 (104335769): voltage-dependent anion-selective channel protein 2 [K15040]
* VDAC3 (104333221): voltage-dependent anion-selective channel protein 3 isoform X1 [K15041]
* 104336760: glutamate dehydrogenase 1, mitochondrial-like [K00261; EC 1.4.1.3]
* GLUD1 (104338472): glutamate dehydrogenase 1, mitochondrial-like [K00261; EC 1.4.1.3]
* GLUL (104333705): glutamine synthetase [K01915; EC 6.3.1.2]
* 104335648: LOW QUALITY PROTEIN: glutamine synthetase-like [K01915; EC 6.3.1.2]
* PYGL (104327395): glycogen phosphorylase, liver form [K00688; EC 2.4.1.1]
* PYGB (104334337): glycogen phosphorylase, brain form [K00688; EC 2.4.1.1]
* MAPK9 (104326885): mitogen-activated protein kinase 9 isoform X1 [K04440; EC 2.7.11.24]
* MAPK10 (104331780): mitogen-activated protein kinase 10 isoform X1 [K04440; EC 2.7.11.24]
* MAPK8 (104337811): mitogen-activated protein kinase 8 isoform X1 [K04440; EC 2.7.11.24]
* FTH1 (104339410): ferritin heavy chain [K00522; EC 1.16.3.1]
* PLA2G4A (104326324): cytosolic phospholipase A2 [K16342; EC 3.1.1.4]
* 104328115: cytosolic phospholipase A2 epsilon-like [K16342; EC 3.1.1.4]
* 104328116: cytosolic phospholipase A2 epsilon-like [K16342; EC 3.1.1.4]
* 104328117: cytosolic phospholipase A2 epsilon-like [K16342; EC 3.1.1.4]
* PLA2G4F (104328118): cytosolic phospholipase A2 zeta [K16342; EC 3.1.1.4]
* PLA2G4B (104328175): cytosolic phospholipase A2 beta [K16342; EC 3.1.1.4]
* 104328178: cytosolic phospholipase A2 epsilon-like [K16342; EC 3.1.1.4]
* 104328179: cytosolic phospholipase A2 epsilon-like [K16342; EC 3.1.1.4]
* 104328181: cytosolic phospholipase A2 epsilon-like [K16342; EC 3.1.1.4]
* CAPN11 (104329293): calpain-11 [K01367; EC 3.4.22.52]
* CAPN2 (104332003): calpain-2 catalytic subunit [K03853; EC 3.4.22.53]
* MLKL (104333462): mixed lineage kinase domain-like protein [K08849; EC 2.7.11.1]
* PGAM5 (104327585): serine/threonine-protein phosphatase PGAM5, mitochondrial [K15637; EC 3.1.3.16]
* DNM1L (104336048): dynamin-1-like protein [K17065; EC 3.6.5.5]
* 104334769: caspase-1-like [K01370; EC 3.4.22.36]
* 104338114: interleukin-1 receptor antagonist protein-like [K04519]
* CHMP2A (104327288): charged multivesicular body protein 2a [K12191]
* CHMP2B (104337360): charged multivesicular body protein 2b [K12192]
* 104329612: charged multivesicular body protein 3 [K12193]
* CHMP4B (104330776): charged multivesicular body protein 4b [K12194]
* CHMP4C (104336272): charged multivesicular body protein 4c [K24782]
* CHMP6 (104328320): charged multivesicular body protein 6 [K12195]
* VPS4B (104331220): vacuolar protein sorting-associated protein 4B [K12196]
* CHMP1B (104332251): charged multivesicular body protein 1b [K12197]
* CHMP5 (104338158): charged multivesicular body protein 5 [K12198]
* CHMP7 (104338554): charged multivesicular body protein 7 [K15053]
* TRPM7 (104334640): transient receptor potential cation channel subfamily M member 7 [K04982; EC 2.7.11.1]
* HMGB1 (104332708): high mobility group protein B1 [K10802]
* TNFSF10 (104334459): tumor necrosis factor ligand superfamily member 10 [K04721]
* TNFRSF10B (104338557): tumor necrosis factor receptor superfamily member 10A-like [K04722]
* FASLG (104333720): tumor necrosis factor ligand superfamily member 6 [K04389]
* FAS (104330463): tumor necrosis factor receptor superfamily member 6 [K04390]
* 104326741: interferon alpha-4-like [K05414]
* 104336587: interferon kappa-like [K05414]
* IFNG (104326770): interferon gamma [K04687]
* IFNAR1 (104328366): interferon alpha/beta receptor 1 [K05130]
* IFNAR2 (104328344): interferon alpha/beta receptor 2 [K05131]
* IFNGR1 (104327112): LOW QUALITY PROTEIN: interferon gamma receptor 1 [K05132]
* IFNGR2 (104328368): interferon gamma receptor 2 [K05133]
* JAK1 (104327217): tyrosine-protein kinase JAK1 [K11217; EC 2.7.10.2]
* JAK2 (104330779): tyrosine-protein kinase JAK2 [K04447; EC 2.7.10.2]
* STAT1 (104328394): signal transducer and activator of transcription 1-alpha/beta isoform X1 [K11220]
* STAT3 (104332240): LOW QUALITY PROTEIN: signal transducer and activator of transcription 3 [K04692]
* STAT4 (104328393): signal transducer and activator of transcription 4 [K11222]
* EIF2AK2 (104329308): interferon-induced, double-stranded RNA-activated protein kinase [K16195; EC 2.7.11.1]
* TLR4 (104330230): LOW QUALITY PROTEIN: toll-like receptor 4 [K10160]
* TICAM2 (104327312): LOW QUALITY PROTEIN: TIR domain-containing adapter molecule 2 [K05409]
* TICAM1 (104331082): TIR domain-containing adapter molecule 1 [K05842]
* TLR3 (104334545): toll-like receptor 3 [K05401]
* SQSTM1 (104326918): sequestosome-1 [K14381]
* HSP90AB1 (104326696): LOW QUALITY PROTEIN: heat shock protein HSP 90-beta [K04079]
* HSP90AA1 (104331519): heat shock protein HSP 90-alpha [K04079]
* TNFAIP3 (104327114): tumor necrosis factor alpha-induced protein 3 [K11859; EC 3.4.19.12]
* PARP1 (104331961): LOW QUALITY PROTEIN: poly [ADP-ribose] polymerase 1 [K24070; EC 2.4.2.30]
* BID (104337140): BH3-interacting domain death agonist [K04726]
* AIFM1 (104327441): LOW QUALITY PROTEIN: apoptosis-inducing factor 1, mitochondrial [K04727; EC 1.-.-.-]
* 104326359: histone H2A.J [K11251]
* 104326716: histone H2A type 2-C-like [K11251]
* MACROH2A1 (104326868): core histone macro-H2A.1 isoform X1 [K11251]
* 104329445: histone H2A-beta, sperm-like [K11251]
* MACROH2A2 (104329811): core histone macro-H2A.2 [K11251]
* 104329903: histone H2A [K11251]
* H2AZ1 (104331708): histone H2A.Z [K11251]
* 104334538: histone H2A-like [K11251]
* 104336380: histone H2A.V-like [K11251]
* 104338487: histone H2A-IV-like [K11251]
* 104338498: histone H2A-IV-like [K11251]
* 104338519: histone H2A-IV-like [K11251]
* 104338541: histone H2A-IV-like [K11251]
* PPIA (104328319): peptidyl-prolyl cis-trans isomerase [K03767; EC 5.2.1.8]

## Compounds on the reference map, across all species
ATP; Hydrogen peroxide; Calcium cation; N-Acylsphingosine; Arachidonate; Magnesium cation; Sphingosine; Sphingomyelin; N-Methyl-N'-nitro-N-nitrosoguanidine; Hydroxyl radical

## Related pathways
* Alanine, aspartate and glutamate metabolism; Apoptosis
